Phosphatidylserine biosynthesis in Homo sapiens

Class: Phospholipid metabolism. Proteins placed by automatic annotation (unreviewed entries).

Member: L-serine-phosphatidylethanolamine phosphatidyltransferase (EC 2.7.8.29). Genes: PTDSS2 (A0A0J9YWQ2)
  a 1,2-diacyl-sn-glycero-3-phosphoethanolamine + L-serine = a 1,2-diacyl-sn-glycero-3-phospho-L-serine + ethanolamine [RHEA:27606]
  1-hexadecanoyl-2-(9Z-octadecenoyl)-sn-glycero-3-phosphoethanolamine + L-serine = 1-hexadecanoyl-2-(9Z-octadecenoyl)-sn-glycero-3-phospho-L-serine + ethanolamine [RHEA:41484]
  1-(1Z-octadecenyl)-2-(4Z,7Z,10Z,13Z,16Z,19Z-docosahexaenoyl)-sn-glycero-3-phosphoethanolamine + L-serine = 1-(1Z-octadecenyl)-2-(4Z,7Z,10Z,13Z,16Z,19Z-docosahexaenoyl)-sn-glycero-3-phospho-L-serine + ethanolamine [RHEA:41496]
  1-octadecanoyl-2-(5Z,8Z,11Z,14Z)-eicosatetraenoyl-sn-glycero-3-phosphoethanolamine + L-serine = 1-octadecanoyl-2-(5Z,8Z,11Z,14Z)-eicosatetraenoyl-sn-glycero-3-phosphoserine + ethanolamine [RHEA:41500]
  1-(1Z-octadecenyl)-2-(5Z,8Z,11Z,14Z- eicosatetraenoyl)-sn-glycero-3-phosphoethanolamine + L-serine = 1-(1Z-octadecenyl)-2-(5Z,8Z,11Z,14Z-eicosatetraenoyl)-sn-glycero-3-phospho-L-serine + ethanolamine [RHEA:41604]
  1-octadecanoyl-2-(9Z-octadecenoyl)-sn-glycero-3-phosphoethanolamine + L-serine = 1-octadecanoyl-2-(9Z-octadecenoyl)-sn-glycero-3-phospho-L-serine + ethanolamine [RHEA:40795]
  1-hexadecanoyl-2-(4Z,7Z,10Z,13Z,16Z,19Z-docosahexaenoyl)-sn-glycero-3-phosphoethanolamine + L-serine = 1-hexadecanoyl-2-(4Z,7Z,10Z,13Z,16Z,19Z-docosahexaenoyl)-sn-glycero-3-phosphoserine + ethanolamine [RHEA:41488]
  1-(1Z-octadecenyl)-2-(9Z-octadecenoyl)-sn-glycero-3-phosphoethanolamine + L-serine = 1-(1Z-octadecenyl)-2-(9Z-octadecenoyl)-sn-glycero-3-phospho-L-serine + ethanolamine [RHEA:41600]
  1-octadecanoyl-2-(4Z,7Z,10Z,13Z,16Z,19Z-docosahexaenoyl)-sn-glycero-3-phosphoethanolamine + L-serine = 1-octadecanoyl-2-(4Z,7Z,10Z,13Z,16Z,19Z-docosahexaenoyl)-sn-glycero-3-phosphoserine + ethanolamine [RHEA:41492]
Member: L-serine-phosphatidylethanolamine phosphatidyltransferase (EC 2.7.8.29). Genes: A8KAH1, PTDSS1 (Q9BSY0)
  a 1,2-diacyl-sn-glycero-3-phosphoethanolamine + L-serine = a 1,2-diacyl-sn-glycero-3-phospho-L-serine + ethanolamine [RHEA:27606]
  a 1,2-diacyl-sn-glycero-3-phosphocholine + L-serine = a 1,2-diacyl-sn-glycero-3-phospho-L-serine + choline [RHEA:45088]
